Enzyme classification > EC_3 hydrolases > EC_3.6 hydrolase acting on acid anhydride
Chenopodium quinoa, MapMan bin assignment (MapMan store resource 546)

Identifier: 50.3.6
Parent bin: Enzyme classification > EC_3 hydrolases

Genes assigned to this bin (34):
aur62020952-ra, aur62015168-ra, aur62012294-ra, aur62030487-ra, aur62028295-ra, aur62028021-ra, aur62011109-ra, aur62035305-ra, aur62028715-ra, aur62020908-ra, aur62008182-ra, aur62040349-ra, aur62020953-ra, aur62018472-ra, aur62028716-ra, aur62020703-ra, aur62008133-ra, aur62018471-ra, aur62008134-ra, aur62030186-ra, aur62002740-ra, aur62033476-ra, aur62001199-ra, aur62028763-ra, aur62015314-ra,
aur62042500-ra, aur62032663-ra, aur62022933-ra, aur62022129-ra, aur62013610-ra, aur62018511-ra, aur62002158-ra, aur62017620-ra, aur62004238-ra
